Organism: Davidia involucrata
Source: MapMan bin assignment (PLAZA 5.0)

Genes assigned to this bin (6):
Dinv01591 Dinv14432 Dinv03109 Dinv23110 Dinv28645 Dinv30501

MapMan bin: Coenzyme metabolism > pyridoxalphosphate biosynthesis > pyridoxal 5'-phosphate synthase complex > synthase component
Identifier: 7.7.1.1
Parent bin: Coenzyme metabolism > pyridoxalphosphate biosynthesis > pyridoxal 5'-phosphate synthase complex
